SLC12A2: predicted functional interactions
Reactome functional interaction network. Organism: Homo sapiens.

- SLC12A2 has a predicted functional interaction (classifier score) with KCNE3 (0.89), OXSR1 (0.92), STK39 (0.92).